Organism: Prasinoderma coloniale
Source: MapMan bin assignment (PLAZA 5.0)

Subgroup 1 (4):
PRCOL_00006856, PRCOL_00000803, PRCOL_00005099, PRCOL_00002384

MapMan bin: RNA biosynthesis > transcriptional regulation > WRKY transcription factor activity
Identifier: 15.5.22
Parent bin: RNA biosynthesis > transcriptional regulation
Child terms with annotated genes: RNA biosynthesis > transcriptional regulation > WRKY transcription factor activity > transcription factor (WRKY) (4)
